Organism: Oxyruncus cristatus. Proteins placed by automatic annotation (unreviewed entries).

Member: gluconokinase (EC 2.7.1.12). Genes: Idnk (OXYCRI_R05803, A0A7L0ZQ05)
  D-gluconate + ATP = 6-phospho-D-gluconate + ADP + H(+) [RHEA:19433]

Pathway: D-gluconate degradation (carbohydrate acid metabolism) in Oxyruncus cristatus.
